Organism: Boechera stricta
Source: BstrictaCyc enzyme list, placed on PMN pathways by enzyme name (computationally predicted pathway/genome database)

Reaction steps:
1. dioxygen + α-linolenate => 13(S)-HPOTE (EC 1.13.11.12)
   enzyme: linolenate 13S-lipoxygenase, encoded by Bostr.10273s0098, Bostr.13158s0360, Bostr.26959s0153, Bostr.21132s0001, Bostr.7128s0352
2. 13(S)-HPOTE => H2O + (9Z,13S,15Z)-12,13-epoxyoctadeca-9,11,15-trienoate (EC 4.2.1.92)
   enzyme: allene oxide synthase, encoded by Bostr.3148s0234
3. (9Z,13S,15Z)-12,13-epoxyoctadeca-9,11,15-trienoate => 12-oxo-cis-10,15-phytodienoate (EC 5.3.99.6)
   enzyme: allene oxide cyclase, encoded by Bostr.0556s0246, Bostr.0556s0247, Bostr.0556s0248, Bostr.13671s0118
4. H+ + NADPH + 12-oxo-cis-10,15-phytodienoate => NADP+ + 3-oxo-2-(cis-2'-pentenyl)-cyclopentane-1-octanoate (EC 1.3.1.42)
   enzyme: 12-oxophytodienoate reductase, encoded by Bostr.24399s0031, Bostr.25219s0004, Bostr.7128s0407
5. 3-oxo-2-(cis-2'-pentenyl)-cyclopentane-1-octanoate + coenzyme A + ATP => 3-oxo-2-(cis-2'-pentenyl)-cyclopentane-1-octanoyl-CoA + AMP + diphosphate (EC 6.2.1)
   enzyme: 3-oxo-2-(2'-[Z]-pentenyl)cyclopentane-1-octanoate CoA ligase, encoded by Bostr.29654s0001, Bostr.30275s0382, Bostr.0568s0472, Bostr.7128s0644
6. 3-oxo-2-(cis-2'-pentenyl)-cyclopentane-1-octanoyl-CoA + dioxygen => 3-oxo-2-(cis-2'-pentenyl)-cyclopentane-1-(E-octa-2-enoyl)-CoA + hydrogen peroxide (EC 1.3.3.6)
   enzyme: fatty-acyl coenzyme A oxidase, encoded by Bostr.30275s0135
7. 3-oxo-2-(cis-2'-pentenyl)-cyclopentane-1-(E-octa-2-enoyl)-CoA + H2O => 3-oxo-2-(cis-2'-pentenyl)-cyclopentane-1-(3R-hydroxyoctanoyl)-CoA (EC 4.2.1.17)
   no enzyme is linked to this step in the database
8. NAD+ + 3-oxo-2-(cis-2'-pentenyl)-cyclopentane-1-(3R-hydroxyoctanoyl)-CoA => NADH + H+ + 3-oxo-2-(cis-2'-pentenyl)-cyclopentane-1-(3-oxooctanoyl)-CoA (EC 1.1.1.35)
   no enzyme is linked to this step in the database
9. 3-oxo-2-(cis-2'-pentenyl)-cyclopentane-1-(3-oxooctanoyl)-CoA + coenzyme A => 3-oxo-2-(cis-2'-pentenyl)-cyclopentane-1-hexanoyl-CoA + acetyl-CoA (EC 2.3.1.16)
   no enzyme is linked to this step in the database
10. 3-oxo-2-(cis-2'-pentenyl)-cyclopentane-1-hexanoyl-CoA + dioxygen => 3-oxo-2-(cis-2'-pentenyl)-cyclopentane-1-(E-hexa-2-enoyl)-CoA + hydrogen peroxide (EC 1.3.3.6)
   enzyme: fatty-acyl coenzyme A oxidase, encoded by Bostr.30275s0135
11. 3-oxo-2-(cis-2'-pentenyl)-cyclopentane-1-(E-hexa-2-enoyl)-CoA + H2O => 3-oxo-2-(cis-2'-pentenyl)-cyclopentane-1-(3R-hydroxyhexanoyl)-CoA (EC 4.2.1.17)
   no enzyme is linked to this step in the database
12. NAD+ + 3-oxo-2-(cis-2'-pentenyl)-cyclopentane-1-(3R-hydroxyhexanoyl)-CoA => NADH + H+ + 3-oxo-2-(cis-2'-pentenyl)-cyclopentane-1-(3-oxohexanoyl)-CoA (EC 1.1.1.35)
   no enzyme is linked to this step in the database
13. 3-oxo-2-(cis-2'-pentenyl)-cyclopentane-1-(3-oxohexanoyl)-CoA + coenzyme A => 3-oxo-2-(cis-2'-pentenyl)-cyclopentane-1-butanoyl-CoA + acetyl-CoA (EC 2.3.1.16)
   no enzyme is linked to this step in the database
14. 3-oxo-2-(cis-2'-pentenyl)-cyclopentane-1-butanoyl-CoA + dioxygen => 3-oxo-2-(cis-2'-pentenyl)-cyclopentane-1-(E-buta-2-enoyl)-CoA + hydrogen peroxide (EC 1.3.3.6)
   no enzyme is linked to this step in the database
15. 3-oxo-2-(cis-2'-pentenyl)-cyclopentane-1-(E-buta-2-enoyl)-CoA + H2O => 3-oxo-2-(cis-2'-pentenyl)-cyclopentane-1-(3R-hydroxybutanoyl)-CoA (EC 4.2.1.17)
   no enzyme is linked to this step in the database
16. NAD+ + 3-oxo-2-(cis-2'-pentenyl)-cyclopentane-1-(3R-hydroxybutanoyl)-CoA => NADH + H+ + 3-oxo-2-(cis-2'-pentenyl)-cyclopentane-1-(3-oxobutanoyl)-CoA (EC 1.1.1.35)
   no enzyme is linked to this step in the database
17. 3-oxo-2-(cis-2'-pentenyl)-cyclopentane-1-(3-oxobutanoyl)-CoA + coenzyme A => (+)-7-epi-jasmonoyl-CoA + acetyl-CoA (EC 2.3.1.16)
   no enzyme is linked to this step in the database
18. (+)-7-epi-jasmonoyl-CoA + H2O => H+ + (+)-7-epi-jasmonate + coenzyme A (EC 3.1.2.20)
   no enzyme is linked to this step in the database
19. (+)-7-epi-jasmonate <=> (-)-jasmonate (spontaneous)

Genes (18): Bostr.10273s0098, Bostr.13158s0360, Bostr.26959s0153, Bostr.21132s0001, Bostr.7128s0352, Bostr.3148s0234, Bostr.0556s0246, Bostr.0556s0247, Bostr.0556s0248, Bostr.13671s0118, Bostr.24399s0031, Bostr.25219s0004, Bostr.7128s0407, Bostr.29654s0001, Bostr.30275s0382, Bostr.0568s0472, Bostr.7128s0644, Bostr.30275s0135

This is the pathway jasmonic acid biosynthesis

Identifier: PWY-735
Synonyms: jasmonate biosynthesis
Pathway class: Jasmonate Biosynthesis; Fatty Acid Derivative Biosynthesis
Evidence in the reference record: computational

Summary (from the reference record of this pathway):
Jasmonic acid (JA), its cyclic precursors and derivatives are collectively referred to as jasmonates (JAs). Jasmonates are important intracellular regulators mediating diverse developmental processes, such as seed germination, flower and fruit development, leaf abscission, and senescence [PMID 11607536]. In addition, jasmonates induce plant defense responses against a group of pathogens [PMID 10066616] and mechanical or herbivorous insect-driven wounding [PMID 1594598]. JA biosynthesis starts with the conversion of linolenate to 12-oxo-phytodienoate (OPDA) in the chloroplast, by sequential actions of lipoxygenase (LOX), allene oxide synthase (AOS) and allene oxide cyclase (AOC). OPDA once formed in the chloroplast needs to be transported into the peroxisome where it is reduced by OPDA reductase to give rise to 3-oxo-2(cis-2'-pentenyl)-cyclopentane-1-octanoate (OPC8). OPC8, in its CoA form, is converted to JA by shortening six carbons from the octanoate side chain via three cycles of beta oxidation. The final steps of JA synthesis is catalyzed by three core enzymes of the beta-oxidation cycle, acyl-CoA oxidase (ACX), multifunctional protein containing 2-trans-enoyl-CoA hydratase and 3-hydroxyacyl-CoA dehydrogenase activities, and 3-ketoacyl-CoA thiolase (KAT). JA biosynthesis is regulated at the transcriptional level. Strong correlation of gene expression of the Arabidopsis OPR3 (At2g06050) with 13-LOX (At1g72520, At1g17420), AOC (At3g25780), AOS (At5g42650) and OPCL1 (At1g20510) was reported in [PMID 16963437].
